ABC transporters - Panthera tigris altaica (Amur tiger)
KEGG pathway ptg02010
Organism: Panthera tigris altaica (Amur tiger) (Eukaryotes > Animals > Mammals > Carnivora)
Derived from the reference map by orthology, which does not show that the pathway is active here.
Class: Environmental Information Processing > Membrane transport

The ATP-binding cassette (ABC) transporters form one of the largest known protein families, and are widespread in bacteria, archaea, and eukaryotes. They couple ATP hydrolysis to active transport of a wide variety of substrates such as ions, sugars, lipids, sterols, peptides, proteins, and drugs. The structure of a prokaryotic ABC transporter usually consists of three components; typically two integral membrane proteins each having six transmembrane segments, two peripheral proteins that bind and hydrolyze ATP, and a periplasmic (or lipoprotein) substrate-binding protein. Many of the genes for the three components form operons as in fact observed in many bacterial and archaeal genomes. On the other hand, in a typical eukaryotic ABC transporter, the membrane spanning protein and the ATP-binding protein are fused, forming a multi-domain protein with the membrane-spanning domain (MSD) and the nucleotide-binding domain (NBD).

Genes:
* CFTR (102956215): cystic fibrosis transmembrane conductance regulator [K05031; EC 5.6.1.6]
* ABCC8 (102967889): ATP-binding cassette subfamily C (CFTR/MRP) member 8 [K05032]
* ABCC9 (102963099): ATP-binding cassette subfamily C (CFTR/MRP) member 9 [K05033]
* ABCA1 (102960483): ATP-binding cassette, subfamily A (ABC1), member 1 [K05641]
* ABCA2 (102968534): ATP-binding cassette, subfamily A (ABC1), member 2 [K05642]
* ABCA4 (102957144): ATP-binding cassette, subfamily A (ABC1), member 4 [K05644]
* ABCA12 (102969675): ATP-binding cassette, subfamily A (ABC1), member 12 [K05646]
* ABCA13 (102960293): ATP binding cassette, subfamily A (ABC1), member 13 [K05647]
* ABCA5 (102966006): ATP-binding cassette, subfamily A (ABC1), member 5 [K05648]
* ABCA6 (102963226): ATP-binding cassette, subfamily A (ABC1), member 6 [K05649]
* ABCA8 (102963981): ATP-binding cassette, subfamily A (ABC1), member 8 [K05650]
* ABCA9 (102963693): ATP-binding cassette, subfamily A (ABC1), member 9 [K05651]
* ABCA10 (102965537): ATP-binding cassette, subfamily A (ABC1), member 10 [K05652]
* TAP1 (102969103): transporter 1, ATP binding cassette subfamily B member [K05653; EC 7.4.2.14]
* TAP2 (102958303): transporter 2, ATP binding cassette subfamily B member [K05654; EC 7.4.2.14]
* ABCB8 (102955924): ATP-binding cassette, subfamily B (MDR/TAP), member 8 [K05655]
* ABCB9 (102965092): ATP-binding cassette, subfamily B (MDR/TAP), member 9 [K05656]
* ABCB10 (102962359): ATP-binding cassette, subfamily B (MDR/TAP), member 10 [K05657]
* ABCB1 (102971562): ATP binding cassette subfamily B member 1 [K05658; EC 7.6.2.2]
* ABCB4 (102972907): ATP binding cassette subfamily B member 4 [K05659; EC 7.6.2.2]
* ABCB5 (102970343): ATP-binding cassette, subfamily B (MDR/TAP), member 5 [K05660]
* ABCB6 (102964444): ATP-binding cassette, subfamily B (MDR/TAP), member 6 [K05661]
* ABCB7 (102964695): ATP-binding cassette, subfamily B (MDR/TAP), member 7 [K05662]
* ABCB11 (102970847): ATP-binding cassette, subfamily B (MDR/TAP), member 11 [K05664]
* ABCC1 (102968778): ATP binding cassette subfamily C member 1 [K05665; EC 7.6.2.3]
* ABCC2 (102955313): ATP-binding cassette, subfamily C (CFTR/MRP), member 2 [K05666]
* ABCC3 (102969578): ATP-binding cassette, subfamily C (CFTR/MRP), member 3 [K05667]
* ABCC5 (102968447): ATP-binding cassette, subfamily C (CFTR/MRP), member 5 [K05668]
* ABCC6 (102962744): ATP-binding cassette, subfamily C (CFTR/MRP), member 6 [K05669]
* 102965415: ATP-binding cassette, subfamily C (CFTR/MRP), member 13 [K05670]
* ABCC11 (102950067): ATP-binding cassette, subfamily C (CFTR/MRP), member 11 [K05671]
* ABCC12 (102959837): ATP-binding cassette, subfamily C (CFTR/MRP), member 12 [K05672]
* ABCC4 (102966052): ATP-binding cassette, subfamily C (CFTR/MRP), member 4 [K05673]
* ABCC10 (102959951): ATP-binding cassette, subfamily C (CFTR/MRP), member 10 [K05674]
* ABCD2 (102958208): ATP binding cassette subfamily D member 2 [K05676; EC 7.6.2.4]
* ABCD3 (102962280): ATP binding cassette subfamily D member 3 [K05677; EC 7.6.2.4]
* ABCD4 (102958425): ATP binding cassette subfamily D member 4 [K05678; EC 7.6.2.8]
* ABCG1 (102963580): ATP-binding cassette, subfamily G (WHITE), member 1 [K05679]
* ABCG4 (102954022): ATP-binding cassette, subfamily G (WHITE), member 4 [K05680]
* ABCG2 (102951442): ATP-binding cassette, subfamily G (WHITE), member 2 [K05681]
* ABCG5 (102967763): ATP-binding cassette, subfamily G (WHITE), member 5 (sterolin 1) [K05683]
* ABCG8 (102952620): ATP-binding cassette, subfamily G (WHITE), member 8 (sterolin 2) [K05684]
* DEFB1 (102954572): beta-defensin 1 [K23125]
